Organism: Homo sapiens

Components:
PTGR1 (Prostaglandin reductase 1, UniProt Q14914)
STING1 (Stimulator of interferon genes protein, UniProt Q86WV6)
DCPH1 (Damage-control phosphatase 1, UniProt Q9H993)

hu.MAP: huMAP3_05729.1
Evidence: machine learning method evidence used in automatic assertion (ECO:0008004)

Complex: Predicted complex DCPH1-PTGR1-STING1
Complex Portal accession: CPX-23919